GMP biosynthesis in Lysinibacillus sphaericus

Class: Purine metabolism. Proteins placed by automatic annotation (unreviewed entries).

Sub-pathway: GMP from XMP (L-Gln route)
Step 1 of 1: GMP synthase (glutamine-hydrolyzing) (EC 6.3.5.2). Genes: guaA (FC756_25255, A0A4V5TJB8)
  XMP + L-glutamine + ATP + H2O = GMP + L-glutamate + AMP + diphosphate + 2 H(+) [RHEA:11680]
